L-phenylalanine degradation in Trichophyton interdigitale MR816

Class: Amino-acid degradation. Proteins placed by automatic annotation (unreviewed entries).

Sub-pathway: acetoacetate and fumarate from L-phenylalanine
Step 3 of 6: 4-hydroxyphenylpyruvate dioxygenase (EC 1.13.11.27). Genes: H109_05219 (A0A059J4U9), H109_01020 (A0A059JH79)
  3-(4-hydroxyphenyl)pyruvate + O2 = homogentisate + CO2 [RHEA:16189]
Step 6 of 6: fumarylacetoacetase (EC 3.7.1.2). Genes: H109_05222 (A0A059J5C7)
  4-fumarylacetoacetate + H2O = acetoacetate + fumarate + H(+) [RHEA:10244]

Not placed at a step:
Other members. Genes: H109_05221 (A0A059J5V8)
